Organism: Streptomyces cacaoi. Proteins placed by automatic annotation (unreviewed entries).

Sub-pathway: 7,8-diaminononanoate from 8-amino-7-oxononanoate (SAM route)
Step 1 of 1: adenosylmethionine--8-amino-7-oxononanoate transaminase (EC 2.6.1.62). Genes: bioA (SCA03_07960, A0A4Y3QSE5)
  (8S)-8-amino-7-oxononanoate + S-adenosyl-L-methionine = S-adenosyl-4-methylsulfanyl-2-oxobutanoate + (7R,8S)-7,8-diammoniononanoate [RHEA:16861]

Sub-pathway: biotin from 7,8-diaminononanoate
Step 1 of 2: dethiobiotin synthase (EC 6.3.3.3). Genes: bioD (SCA03_07950, A0A4Y3QS66)
  (7R,8S)-7,8-diammoniononanoate + CO2 + ATP = (4R,5S)-dethiobiotin + ADP + phosphate + 3 H(+) [RHEA:15805]
Step 2 of 2: biotin synthase (EC 2.8.1.6). Genes: bioB (SCA03_07970, A0A4Y3QS77)
  (4R,5S)-dethiobiotin + (sulfur carrier)-SH + 2 reduced [2Fe-2S]-[ferredoxin] + 2 S-adenosyl-L-methionine = (sulfur carrier)-H + biotin + 2 5'-deoxyadenosine + 2 L-methionine + 2 oxidized [2Fe-2S]-[ferredoxin] [RHEA:22060]

Pathway: biotin biosynthesis (cofactor biosynthesis) in Streptomyces cacaoi.
